A KEGG organism pathway
Organism: Lentilactobacillus kefiri (Prokaryotes > Bacteria > Bacilli > Lentilactobacillus)
Derived from the reference map by orthology, which does not show that the pathway is active here.

Genes:
* mfd (DNL43_00265): transcription-repair coupling factor [K03723; EC 5.6.2.4]
* DNL43_03325: excinuclease ABC subunit UvrA [K03701]
* DNL43_11140: excinuclease ABC subunit UvrA [K03701]
* DNL43_11145: excinuclease ABC subunit UvrB [K03702]
* DNL43_01390: excinuclease ABC subunit UvrC [K03703]
* DNL43_00470: ATP-dependent DNA helicase [K03657; EC 5.6.2.4]
* pcrA (DNL43_00880): DNA helicase PcrA [K03657; EC 5.6.2.4]
* DNL43_08065: ATP-dependent DNA helicase [K03657; EC 5.6.2.4]
* DNL43_10540: DNA polymerase I [K02335; EC 2.7.7.7]
* ligA (DNL43_00875): NAD-dependent DNA ligase LigA [K01972; EC 6.5.1.2]
* DNL43_07270: ATP-dependent DNA helicase [K10844; EC 5.6.2.3]

Name of this pathway: Nucleotide excision repair - Lentilactobacillus kefiri
KEGG pathway lkf03420
Class: Genetic Information Processing > Replication and repair
